Pathway: Viral life cycle - HIV-1 - Ectopseudomonas oleovorans
KEGG pathway ppse03250
Organism: Ectopseudomonas oleovorans (Prokaryotes > Bacteria > other Gammaproteobacteria > Ectopseudomonas)
Genes are placed on KEGG's reference pathway by orthology. The organism may not use every step.
Class: Genetic Information Processing > Information processing in viruses

[Genes]
* ppiA (BN5_3062): peptidyl-prolyl cis-trans isomerase A (cyclophilin A) [K03767; EC 5.2.1.8]
